Organism: Amborella trichopoda
Source: MapMan bin assignment (PLAZA 5.0)

Genes assigned to this bin (1):
- ATR0733G198

MapMan bin: Protein modification > glycosylation > O-linked glycosylation > hydroxyproline O-linked glycosylation > arabinosyltransferase (RRA)
Identifier: 18.1.2.1.4
Parent bin: Protein modification > glycosylation > O-linked glycosylation > hydroxyproline O-linked glycosylation
